L-methionine biosynthesis via salvage pathway in Streptomyces finlayi

Class: Amino-acid biosynthesis. Proteins placed by automatic annotation (unreviewed entries).

Sub-pathway: L-methionine from S-methyl-5-thio-alpha-D-ribose 1-phosphate
Step 1 of 6: S-methyl-5-thioribose-1-phosphate isomerase (EC 5.3.1.23). Genes: mtnA (F0344_22390, A0A7G7BNT4)
  5-(methylsulfanyl)-alpha-D-ribose 1-phosphate = 5-(methylsulfanyl)-D-ribulose 1-phosphate [RHEA:19989]
